Pathway: Other glycan degradation - Caldicellulosiruptor acetigenus 6A
KEGG pathway clc00511
Organism: Caldicellulosiruptor acetigenus 6A (Prokaryotes > Bacteria > other Bacillota > Caldicellulosiruptor)
The steps and any description are KEGG's general ones. This genome's genes are matched to them by orthology.
Class: Metabolism > Glycan biosynthesis and metabolism

Genes:
Calla_0051: glycoside hydrolase family 2 TIM barrel [K01190; EC 3.2.1.23]
Calla_2122: glycoside hydrolase family 2 sugar binding [K01192; EC 3.2.1.25]
Calla_1863: alpha-L-fucosidase [K15923; EC 3.2.1.51]
